Tocopherol biosynthesis in Musa acuminata subsp. malaccensis

Class: Cofactor biosynthesis. Proteins placed by automatic annotation (unreviewed entries).

Other members. Genes: Ma03_g29220 (A0A804IHM1), Ma04_g12630 (A0A804IP11), Ma04_g28750 (A0A804IV16), Ma10_g03670 (A0A804KS98)
